Taurine biosynthesis in Opisthorchis viverrini

Class: Organosulfur biosynthesis. Proteins placed by automatic annotation (unreviewed entries).

Sub-pathway: hypotaurine from L-cysteine
Step 1 of 2: cysteine dioxygenase (EC 1.13.11.20). Genes: T265_02066 (A0A075A0D4), X801_05285 (A0A1S8WWV8)
  L-cysteine + O2 = 3-sulfino-L-alanine + H(+) [RHEA:20441]
